A KEGG organism pathway
Organism: Methylobacterium oryzae (Prokaryotes > Bacteria > Alphaproteobacteria > Methylobacterium)
Genes are placed on KEGG's reference pathway by orthology. The organism may not use every step.

Genes
  MOC_5901: Helix-hairpin-helix motif-containing protein [K10773; EC 3.2.2.-, 4.2.99.18]
  MOC_2818: Endonuclease III [K10773; EC 3.2.2.-, 4.2.99.18]
  nth (MOC_4000): Endonuclease III [K10773; EC 3.2.2.-, 4.2.99.18]
  MOC_0912: Uracil-DNA glycosylase [K03648; EC 3.2.2.27]
  mutY (MOC_0898): A/G-specific adenine glycosylase [K03575; EC 3.2.2.31]
  MOC_5087: DNA-3-methyladenine glycosylase [K03652; EC 3.2.2.21]
  mutM (MOC_4241): formamidopyrimidine-DNA glycosylase [K10563; EC 3.2.2.23, 4.2.99.18]
  MOC_2416: DNA-3-methyladenine glycosylase II [K01247; EC 3.2.2.21]
  MOC_1729: HhH-GPD family protein [K01247; EC 3.2.2.21]
  MOC_4557: DNA-3-methyladenine glycosylase I [K01246; EC 3.2.2.20]
  MOC_4060: Uracil-DNA glycosylase superfamily protein [K21929; EC 3.2.2.27]
  MOC_4779: Phage SPO1 DNA polymerase-related protein [K21929; EC 3.2.2.27]
  MOC_4112: Uracil-DNA glycosylase superfamily protein [K21929; EC 3.2.2.27]
  MOC_4292: exodeoxyribonuclease III [K01142; EC 3.1.11.2]
  xth (MOC_3288): exodeoxyribonuclease III [K01142; EC 3.1.11.2]
  MOC_4057: DNA polymerase I [K02335; EC 2.7.7.7]
  recJ (MOC_3161): single-stranded-DNA-specific exonuclease RecJ [K07462; EC 3.1.-.-]
  ligA (MOC_0011): NAD-dependent DNA ligase [K01972; EC 6.5.1.2]

The pathway described above: Base excision repair - Methylobacterium oryzae
KEGG pathway mor03410
Class: Genetic Information Processing > Replication and repair
